Gut microbiome atlas model msp_0067: Fatty acid biosynthesis
Organism: Prevotella sp. 109 & CAG:255 (metagenomic species pangenome msp_0067)
45 reactions.
The model file names no subsystems; reactions are grouped by the subsystem or pathway that their identifiers have in BiGG, VMH, KEGG or MetaCyc, so a group may be only a fragment of its pathway.

1. Acetyl-CoA:carbon-dioxide ligase (ADP-forming), EC 6.4.1.2
   ATP + Acetyl-CoA + H2CO3 <-> ADP + Phosphate + H+ + Malonyl-CoA  (cytosol)

2. malonyl-ACP:[acyl-carrier-protein] transferase, EC 2.3.1.0, 2.3.1.39, 2.3.1.85, 2.3.1.86
   Malonyl-CoA + ACP <-> CoA + Malonyl-acyl-carrierprotein-  (cytosol)

3. Octanoyl-[acyl-carrier protein]:malonyl-[acyl-carrier-protein], EC 2.3.1.41, 2.3.1.85, 2.3.1.86, 2.3.1.179, 2.3.1.180
   H+ + Octanoyl-ACP + Malonyl-acyl-carrierprotein- -> CO2 + 3-oxodecanoyl-acp + ACP  (cytosol)

4. (3R)-3-Hydroxydecanoyl-[acyl-carrier-protein]:NADP+ oxidoreductase, EC 1.1.1.100, 2.3.1.85, 2.3.1.86
   NADPH + H+ + 3-oxodecanoyl-acp -> NADP + (R)-3-Hydroxydecanoyl-[acyl-carrier protein]  (cytosol)

5. (3R)-3-Hydroxybutanoyl-[acyl-carrier-protein] hydro-lyase, EC 2.3.1.85, 2.3.1.86, 4.2.1.58, 4.2.1.60, 4.2.1.61
   (R)-3-Hydroxydecanoyl-[acyl-carrier protein] <-> H2O + (2E)-Decenoyl-[acp]  (cytosol)

6. Decanoyl-[acyl-carrier protein]:malonyl-CoA, EC 1.3.1.9, 2.3.1.86
   NADH + H+ + (2E)-Decenoyl-[acp] -> NAD + Decanoyl-ACP  (cytosol)

7. Decanoyl-[acyl-carrier protein]:malonyl-[acyl-carrier-protein], EC 2.3.1.41, 2.3.1.85, 2.3.1.86, 2.3.1.179, 2.3.1.180
   H+ + Decanoyl-ACP + Malonyl-acyl-carrierprotein- -> CO2 + 3-oxododecanoyl-acp + ACP  (cytosol)

8. (3R)-3-Hydroxydodecanoyl-[acyl-carrier-protein]:NADP+ oxidoreductase, EC 1.1.1.100, 2.3.1.85, 2.3.1.86
   NADPH + H+ + 3-oxododecanoyl-acp -> NADP + D-3-Hydroxydodecanoyl-[acp]  (cytosol)

9. (3R)-3-Hydroxybutanoyl-[acyl-carrier-protein] hydro-lyase, EC 2.3.1.85, 2.3.1.86, 4.2.1.58, 4.2.1.60, 4.2.1.61
   D-3-Hydroxydodecanoyl-[acp] <-> H2O + (2E)-Dodecenoyl-[acp]  (cytosol)

10. Dodecanoyl-[acyl-carrier protein]:malonyl-CoA, EC 1.3.1.9, 2.3.1.86
   NADH + H+ + (2E)-Dodecenoyl-[acp] -> NAD + Dodecanoyl-ACP  (cytosol)

11. dodecanoyl-[acyl-carrier-protein]:malonyl-[acyl-carrier-protein], EC 2.3.1.41, 2.3.1.85, 2.3.1.86, 2.3.1.179, 2.3.1.180
   H+ + Dodecanoyl-ACP + Malonyl-acyl-carrierprotein- -> CO2 + 3-oxotetradecanoyl-acp + ACP  (cytosol)

12. (3R)-3-Hydroxytetradecanoyl-[acyl-carrier-protein]:NADP+, EC 1.1.1.100, 2.3.1.85, 2.3.1.86
   NADPH + H+ + 3-oxotetradecanoyl-acp -> NADP + HMA  (cytosol)

13. (3R)-3-Hydroxypalmitoyl-[acyl-carrier-protein] hydro-lyase, EC 2.3.1.85, 2.3.1.86, 4.2.1.61
   HMA <-> H2O + (2E)-Tetradecenoyl-[acp]  (cytosol)

14. Tetradecanoyl-[acyl-carrier protein]:malonyl-CoA, EC 1.3.1.9, 2.3.1.86
   NADH + H+ + (2E)-Tetradecenoyl-[acp] -> NAD + Myristoyl-ACP  (cytosol)

15. Tetradecanoyl-[acyl-carrier protein]:malonyl-[acyl-carrier-protein], EC 2.3.1.41, 2.3.1.85, 2.3.1.86, 2.3.1.179, 2.3.1.180
   H+ + Myristoyl-ACP + Malonyl-acyl-carrierprotein- -> CO2 + 3-oxohexadecanoyl-acp + ACP  (cytosol)

16. (3R)-3-Hydroxypalmitoyl-[acyl-carrier-protein]:NADP+ oxidoreductase, EC 1.1.1.100, 2.3.1.85, 2.3.1.86
   NADPH + H+ + 3-oxohexadecanoyl-acp -> NADP + R-3-hydroxypalmitoyl-acyl-carrierprotein-  (cytosol)

17. (3R)-3-Hydroxypalmitoyl-[acyl-carrier-protein] hydro-lyase, EC 2.3.1.85, 2.3.1.86, 4.2.1.61
   R-3-hydroxypalmitoyl-acyl-carrierprotein- <-> H2O + (2E)-Hexadecenoyl-[acp]  (cytosol)

18. Hexadecanoyl-[acyl-carrier protein]:malonyl-CoA, EC 1.3.1.9, 2.3.1.86
   NADH + H+ + (2E)-Hexadecenoyl-[acp] -> NAD + hexadecanoyl-acp  (cytosol)

19. Hexadecanoyl-[acyl-carrier protein:malonyl-CoA, EC 1.3.1.10, 2.3.1.85
   NADPH + H+ + (2E)-Hexadecenoyl-[acp] -> NADP + hexadecanoyl-acp  (cytosol)

20. Tetradecanoyl-[acyl-carrier protein]:malonyl-CoA, EC 1.3.1.10, 2.3.1.85
   NADPH + H+ + (2E)-Tetradecenoyl-[acp] -> NADP + Myristoyl-ACP  (cytosol)

21. Dodecanoyl-[acyl-carrier-protein] hydrolase, EC 3.1.2.21, 3.1.2.14
   H2O + Dodecanoyl-ACP -> H+ + ddca + ACP  (cytosol)

22. Dodecanoyl-[acyl-carrier protein]: malonyl-CoA, EC 1.3.1.10, 2.3.1.85
   NADPH + H+ + (2E)-Dodecenoyl-[acp] -> NADP + Dodecanoyl-ACP  (cytosol)

23. fatty-acyl-ACP hydrolase, EC 3.1.2.14, 3.1.2.-
   H2O + Decanoyl-ACP -> H+ + Decanoate + ACP  (cytosol)

24. Decanoyl-[acyl-carrier protein]:malonyl-CoA, EC 1.3.1.10, 2.3.1.85
   NADPH + H+ + (2E)-Decenoyl-[acp] -> NADP + Decanoyl-ACP  (cytosol)

25. butyryl-[acyl-carrier protein]:malonyl-[acyl-carrier-protein], EC 2.3.1.41, 2.3.1.85, 2.3.1.86, 2.3.1.179, 2.3.1.180
   H+ + Butyryl-ACP + Malonyl-acyl-carrierprotein- -> CO2 + 3-Oxohexanoyl-[acp] + ACP  (cytosol)

26. (3R)-3-Hydroxyhexanoyl-[acyl-carrier-protein]:NADP+ oxidoreductase, EC 1.1.1.100, 2.3.1.85, 2.3.1.86
   NADPH + H+ + 3-Oxohexanoyl-[acp] -> NADP + D-3-Hydroxyhexanoyl-[acp]  (cytosol)

27. (3R)-3-Hydroxybutanoyl-[acyl-carrier-protein] hydro-lyase, EC 2.3.1.85, 2.3.1.86, 4.2.1.58
   D-3-Hydroxyhexanoyl-[acp] <-> H2O + (2E)-Hexenoyl-[acp]  (cytosol)

28. Hexanoyl-[acyl-carrier protein]:malonyl-CoA, EC 1.3.1.9, 2.3.1.86
   NADH + H+ + (2E)-Hexenoyl-[acp] -> NAD + Hexanoyl-ACP  (cytosol)

29. hexanoyl-[acyl-carrier protein]:malonyl-[acyl-carrier-protein], EC 2.3.1.41, 2.3.1.85, 2.3.1.86, 2.3.1.179, 2.3.1.180
   H+ + Hexanoyl-ACP + Malonyl-acyl-carrierprotein- -> CO2 + 3-oxooctanoyl-acp + ACP  (cytosol)

30. (3R)-3-Hydroxyoctanoyl-[acyl-carrier-protein]:NADP+ oxidoreductase, EC 1.1.1.100, 2.3.1.85, 2.3.1.86
   NADPH + H+ + 3-oxooctanoyl-acp -> NADP + (R)-3-Hydroxyoctanoyl-[acyl-carrier protein]  (cytosol)

31. (3R)-3-Hydroxybutanoyl-[acyl-carrier-protein] hydro-lyase, EC 2.3.1.85, 2.3.1.86, 4.2.1.58, 4.2.1.59, 4.2.1.61
   (R)-3-Hydroxyoctanoyl-[acyl-carrier protein] <-> H2O + (2E)-Octenoyl-[acp]  (cytosol)

32. Octanoyl-[acyl-carrier protein]:malonyl-CoA, EC 1.3.1.9, 2.3.1.86
   NADH + H+ + (2E)-Octenoyl-[acp] -> NAD + Octanoyl-ACP  (cytosol)

33. fatty-acyl-ACP hydrolase, EC 3.1.2.14, 3.1.2.-
   H2O + Octanoyl-ACP -> H+ + octanoate + ACP  (cytosol)

34. Octanoyl-[acyl-carrier protein]:malonyl-CoA, EC 1.3.1.10, 2.3.1.85
   NADPH + H+ + (2E)-Octenoyl-[acp] -> NADP + Octanoyl-ACP  (cytosol)

35. Hexanoyl-[acyl-carrier protein]:oxoacyl- and enoyl-reducing and, EC 1.3.1.10, 2.3.1.85
   NADPH + H+ + (2E)-Hexenoyl-[acp] -> NADP + Hexanoyl-ACP  (cytosol)

36. Acyl-[acyl-carrier-protein]:malonyl-[acyl-carrier-protein], EC 2.3.1.41, 2.3.1.85, 2.3.1.86, 2.3.1.179, 2.3.1.180
   H+ + Malonyl-acyl-carrierprotein- + Acetyl-ACP -> CO2 + Acetoacetyl-ACP + ACP  (cytosol)

37. (3R)-3-Hydroxybutanoyl-[acyl-carrier protein]:NADP+ oxidoreductase, EC 1.1.1.100, 2.3.1.85, 2.3.1.86
   NADP + (R)-3-Hydroxybutanoyl-[acyl-carrier protein] <-> NADPH + H+ + Acetoacetyl-ACP  (cytosol)

38. Palmitate:CoA ligase (AMP-forming), EC 6.2.1.3
   ATP + CoA + H+ + Palmitate -> PPi + AMP + Palmitoyl-CoA  (cytosol)

39. (3R)-3-Hydroxybutanoyl-[acyl-carrier-protein] hydro-lyase, EC 4.2.1.58
   (R)-3-Hydroxybutanoyl-[acyl-carrier protein] <-> H2O + But-2-enoyl-[acyl-carrier protein]  (cytosol)

40. Butyryl-[acyl-carrier protein]:malonyl-CoA, EC 1.3.1.9, 2.3.1.86
   NADH + H+ + But-2-enoyl-[acyl-carrier protein] -> NAD + Butyryl-ACP  (cytosol)

41. Butyryl-[acyl-carrier protein]:malonyl-CoA, EC 1.3.1.10
   NADPH + H+ + But-2-enoyl-[acyl-carrier protein] -> NADP + Butyryl-ACP  (cytosol)

42. Oleoyl-[acyl-carrier-protein] hydrolase, EC 3.1.2.14
   H2O + Octadecenoyl-ACP -> H+ + Oleate + ACP  (cytosol)

43. 3oxoacyl-acp reductase (c18:0), EC 1.1.1.100
   NADPH + H+ + 3-Oxostearoyl-[acp] -> NADP + 3-Hydroxystearoyl-[acp]  (cytosol)

44. rxn07579, EC 1.3.1.-
   NADH + H+ + (2E)-Octadecenoyl-[acp] -> NAD + Stearoyl-[acyl-carrier protein]  (cytosol)

45. fatty-acyl-ACP hydrolase, EC 3.1.2.14
   H2O + Octadecanoyl-ACP -> H+ + ocdca + ACP  (cytosol)